beta-Alanine metabolism in Jutongia huaianensis
Subsystem of 2763668.3 (emmamglass/ProbioticsAndWomensHealth), a genome-scale metabolic model of Jutongia huaianensis. It holds 4 reactions and 5 genes.
The model file names no subsystems; reactions are grouped by the subsystem or pathway that their identifiers have in BiGG, VMH, KEGG or MetaCyc, so a group may be only a fragment of its pathway.
Identifiers like boz:DBV39_08730 are KEGG genes, often of other species, which seem to stand in for this genome's matching genes.

1. Propanoyl-Coa:(Acceptor) 2,3-Oxidoreductase (rxn32155_c), EC 1.3.99.3
   Acrylyl-CoA + FADH2 => Propionyl-CoA + FAD  (cytosol)
   Genes: boz:DBV39_08730

2. L-Aspartate 1-Carboxy-Lyase (Beta-Alanine-Forming) (rxn00346_c), EC 4.1.1.11, 4.1.1.15
   L-Aspartate + H+ => beta-Alanine + CO2  (cytosol)
   Genes: ere:EUBREC_2499

3. 3-Aminopropanoate:2-oxoglutarate aminotransferase (rxn28267_c), EC 2.6.1.19, 2.6.1.55
   beta-Alanine + 2-Oxoglutarate <=> 3-Oxopropanoate + L-Glutamate  (cytosol)
   Genes: eha:Ethha_2250 or awo:Awo_c17310

4. Pantoate:Beta-Alanine Ligase (Amp-Forming) (rxn35352_c), EC 6.3.2.1
   Pantoate + ATP + beta-Alanine => PPi + AMP + 2 H+ + PAN  (cytosol)
   Genes: sga:GALLO_0160

Genes: boz:DBV39_08730, eha:Ethha_2250, awo:Awo_c17310, ere:EUBREC_2499, sga:GALLO_0160